Organism: Pachysolen tannophilus NRRL Y-2460. Proteins placed by automatic annotation (unreviewed entries).

Sub-pathway: L-homoserine from L-aspartate
Step 2 of 3: aspartate-semialdehyde dehydrogenase (EC 1.2.1.11). Genes: PACTADRAFT_164 (A0A1E4U0Y5)
  L-aspartate 4-semialdehyde + phosphate + NADP(+) = 4-phospho-L-aspartate + NADPH + H(+) [RHEA:24284]
Step 3 of 3: homoserine dehydrogenase (EC 1.1.1.3). Genes: PACTADRAFT_76986 (A0A1E4TRM1)
  L-homoserine + NADP(+) = L-aspartate 4-semialdehyde + NADPH + H(+) [RHEA:15761]

Not placed at a step:
Other members. Genes: PACTADRAFT_3177 (A0A1E4TUZ5)

Pathway: L-methionine biosynthesis via de novo pathway (amino-acid biosynthesis) in Pachysolen tannophilus NRRL Y-2460.
